Organism: Hydrogenibacillus schlegelii. Proteins placed by automatic annotation (unreviewed entries).

Member: glycine hydroxymethyltransferase (EC 2.1.2.1). Genes: glyA (SA87_07045, A0A132NEY0)
  (6R)-5,10-methylene-5,6,7,8-tetrahydrofolate + glycine + H2O = (6S)-5,6,7,8-tetrahydrofolate + L-serine [RHEA:15481]
Member: methylenetetrahydrofolate reductase (NADH) (EC 1.5.1.54); methylenetetrahydrofolate reductase [NAD(P)H] (EC 1.5.1.20). Genes: SA87_08855 (A0A179IT56)
  (6S)-5-methyl-5,6,7,8-tetrahydrofolate + NAD(+) = (6R)-5,10-methylene-5,6,7,8-tetrahydrofolate + NADH + H(+) [RHEA:19821]
Member: methylenetetrahydrofolate dehydrogenase (NADP(+)) (EC 1.5.1.5); methenyltetrahydrofolate cyclohydrolase (EC 3.5.4.9). Genes: folD (SA87_04935, A0A132N875)
  (6R)-5,10-methylene-5,6,7,8-tetrahydrofolate + NADP(+) = (6R)-5,10-methenyltetrahydrofolate + NADPH [RHEA:22812]
  (6R)-5,10-methenyltetrahydrofolate + H2O = (6R)-10-formyltetrahydrofolate + H(+) [RHEA:23700]

Pathway: tetrahydrofolate interconversion (one-carbon metabolism) in Hydrogenibacillus schlegelii.
